A KEGG organism pathway
Organism: Nocardiopsis dassonvillei (Prokaryotes > Bacteria > Actinomycetota > Nocardiopsis)
Derived from the reference map by orthology, which does not show that the pathway is active here.

[Reaction sequence 1]
1) Phosphoenolpyruvate + CO2 => Oxaloacetate. Orthophosphate + Oxaloacetate <=> H2O + Phosphoenolpyruvate + CO2 (R00345, EC 4.1.1.31). Catalysed by phosphoenolpyruvate carboxylase: Ndas_3940.
2) Oxaloacetate => (S)-Malate. (S)-Malate + NAD+ <=> Oxaloacetate + NADH + H+ (R00342, EC 1.1.1.37). Catalysed by malate dehydrogenase: Ndas_0774.

[Reaction sequence 2 (genes listed for only part of it)]
1) CO2 + D-Ribulose 1,5-bisphosphate => 3-Phospho-D-glycerate. Reaction R00024. No gene is listed for this step.
2) 3-Phospho-D-glycerate => 3-Phospho-D-glyceroyl phosphate. ATP + 3-Phospho-D-glycerate <=> ADP + 3-Phospho-D-glyceroyl phosphate (R01512, EC 2.7.2.3). Catalysed by phosphoglycerate kinase: Ndas_3009.
3) 3-Phospho-D-glyceroyl phosphate => D-Glyceraldehyde 3-phosphate. D-Glyceraldehyde 3-phosphate + Orthophosphate + NAD+ <=> 3-Phospho-D-glyceroyl phosphate + NADH + H+ (R01061, EC 1.2.1.12). Catalysed by glyceraldehyde 3-phosphate dehydrogenase (phosphorylating): Ndas_3010.
4) D-Glyceraldehyde 3-phosphate <=> Glycerone phosphate (R01015, EC 5.3.1.1). Catalysed by triosephosphate isomerase (TIM): Ndas_3008.
5) D-Glyceraldehyde 3-phosphate + Glycerone phosphate => D-Fructose 1,6-bisphosphate. D-Fructose 1,6-bisphosphate <=> Glycerone phosphate + D-Glyceraldehyde 3-phosphate (R01068, EC 4.1.2.13). Catalysed by fructose-bisphosphate aldolase, class II: Ndas_2358, Ndas_4633.
6) D-Fructose 1,6-bisphosphate => D-Fructose 6-phosphate. D-Fructose 1,6-bisphosphate + H2O <=> D-Fructose 6-phosphate + Orthophosphate (R00762, EC 3.1.3.11). Catalysed by fructose-1,6-bisphosphatase II: Ndas_0114.
7) D-Fructose 6-phosphate + D-Glyceraldehyde 3-phosphate <=> D-Erythrose 4-phosphate + D-Xylulose 5-phosphate (R01067, EC 2.2.1.1). Catalysed by transketolase: Ndas_2506, Ndas_2507, Ndas_2974, Ndas_4003.
8) D-Erythrose 4-phosphate + Glycerone phosphate => Sedoheptulose 1,7-bisphosphate. Sedoheptulose 1,7-bisphosphate <=> Glycerone phosphate + D-Erythrose 4-phosphate (R01829, EC 4.1.2.13). Catalysed by fructose-bisphosphate aldolase, class II: Ndas_2358, Ndas_4633.
9) From the product of step 7: D-Erythrose 4-phosphate + D-Fructose 6-phosphate => Sedoheptulose 7-phosphate + D-Glyceraldehyde 3-phosphate. Sedoheptulose 7-phosphate + D-Glyceraldehyde 3-phosphate <=> D-Erythrose 4-phosphate + D-Fructose 6-phosphate (R08575, EC 2.2.1.2). Catalysed by transaldolase: Ndas_2975.
10) From the product of step 8: Sedoheptulose 1,7-bisphosphate => Sedoheptulose 7-phosphate. Reaction R01845. No gene is listed for this step.
11) Sedoheptulose 7-phosphate + D-Glyceraldehyde 3-phosphate <=> D-Ribose 5-phosphate + D-Xylulose 5-phosphate (R01641, EC 2.2.1.1). Catalysed by transketolase: Ndas_2506, Ndas_2507, Ndas_2974, Ndas_4003.
12) D-Ribose 5-phosphate <=> D-Ribulose 5-phosphate (R01056, EC 5.3.1.6). Catalysed by ribose 5-phosphate isomerase B: Ndas_3408.
13) From the product of step 11: D-Xylulose 5-phosphate => D-Ribulose 5-phosphate. D-Ribulose 5-phosphate <=> D-Xylulose 5-phosphate (R01529, EC 5.1.3.1). Catalysed by ribulose-phosphate 3-epimerase: Ndas_0858.
14) D-Ribulose 5-phosphate => D-Ribulose 1,5-bisphosphate. Reaction R01523. No gene is listed for this step.

[Further reactions]
  Pyruvate => Phosphoenolpyruvate. ATP + Pyruvate + Orthophosphate <=> AMP + Phosphoenolpyruvate + Diphosphate (R00206, EC 2.7.9.1). Catalysed by pyruvate, orthophosphate dikinase: Ndas_0745.

Name of this pathway: Carbon fixation in photosynthetic organisms - Nocardiopsis dassonvillei
KEGG pathway nda00710
Class: Metabolism > Energy metabolism

[Modules complete in this genome]
  CAM (Crassulacean acid metabolism), dark (M00168)
